# Fructose and mannose metabolism - Ahaetulla prasina (Asian vine snake)
KEGG pathway apri00051
Organism: Ahaetulla prasina (Asian vine snake) (Eukaryotes > Animals > Reptiles > Squamata)
Derived from the reference map by orthology, which does not show that the pathway is active here.
Class: Metabolism > Carbohydrate metabolism

## GDP-Man biosynthesis, Man => GDP-Man (module M01015, complete in this genome)
(1) D-Mannose => D-Mannose 6-phosphate. ATP + D-Mannose <=> ADP + D-Mannose 6-phosphate (R01326, EC 2.7.1.1). Catalysed by hexokinase: HK3 (131190511), HK1 (131200382), 131200385, 131204054.
(2) D-Mannose 6-phosphate <=> D-Mannose 1-phosphate (R01818, EC 5.4.2.8). Catalysed by phosphomannomutase: PMM2 (131185363), PMM1 (131202268).
(3) D-Mannose 1-phosphate => GDP-mannose. GTP + D-Mannose 1-phosphate <=> Diphosphate + GDP-mannose (R00885, EC 2.7.7.13). Catalysed by mannose-1-phosphate guanylyltransferase: GMPPB (131193012).

## GDP-L-Fuc biosynthesis, GDP-Man => GDP-L-Fuc (module M01016, complete in this genome)
(1) GDP-mannose => GDP-4-dehydro-6-deoxy-D-mannose. GDP-mannose <=> GDP-4-dehydro-6-deoxy-D-mannose + H2O (R00888, EC 4.2.1.47). Catalysed by GDPmannose 4,6-dehydratase: GMDS (131194294).
(2) GDP-4-dehydro-6-deoxy-D-mannose => GDP-L-fucose. GDP-L-fucose + NADP+ <=> GDP-4-dehydro-6-deoxy-D-mannose + NADPH + H+ (R05692, EC 1.1.1.271). Catalysed by GDP-L-fucose synthase: GFUS (131193934).

## Further reactions
- D-Fructose 6-phosphate <=> D-Mannose 6-phosphate. D-Mannose 6-phosphate <=> D-Fructose 6-phosphate (R00772, EC 5.3.1.8). Catalysed by mannose-6-phosphate isomerase: MPI (131184678).
- D-Fructose => D-Fructose 6-phosphate. ATP + D-Fructose <=> ADP + D-Fructose 6-phosphate (R00760, EC 2.7.1.1). Catalysed by hexokinase: HK3, HK1, 131200385, 131204054.
- D-Fructose 6-phosphate => D-Fructose 1,6-bisphosphate. ATP + D-Fructose 6-phosphate <=> ADP + D-Fructose 1,6-bisphosphate (R00756, EC 2.7.1.11). Catalysed by 6-phosphofructokinase 1: 131193693, PFKP (131198812), PFKL (131200854).
- D-Fructose 1,6-bisphosphate => D-Fructose 6-phosphate. D-Fructose 1,6-bisphosphate + H2O <=> D-Fructose 6-phosphate + Orthophosphate (R00762, EC 3.1.3.11). Catalysed by fructose-1,6-bisphosphatase I: 131190972, 131190973.
- D-Fructose 1,6-bisphosphate <=> D-Glyceraldehyde 3-phosphate. D-Fructose 1,6-bisphosphate <=> Glycerone phosphate + D-Glyceraldehyde 3-phosphate (R01068, EC 4.1.2.13). Catalysed by fructose-bisphosphate aldolase, class I: ALDOC (131188580), ALDOB (131191729), ALDOA (131197620).
- D-Glyceraldehyde 3-phosphate <=> Glycerone phosphate (R01015, EC 5.3.1.1). Catalysed by triosephosphate isomerase (TIM): TPI1 (131190033).
- beta-D-Fructose 2,6-bisphosphate => D-Fructose 6-phosphate. beta-D-Fructose 2,6-bisphosphate + H2O <=> D-Fructose 6-phosphate + Orthophosphate (R00763, EC 3.1.3.46). Catalysed by 6-phosphofructo-2-kinase / fructose-2,6-biphosphatase 3: PFKFB3 (131202160); fructose-2,6-bisphosphatase: TIGAR (131202262); 6-phosphofructo-2-kinase / fructose-2,6-biphosphatase 1: PFKFB1 (131192110); 6-phosphofructo-2-kinase / fructose-2,6-biphosphatase 4: PFKFB4 (131193677).
- D-Fructose => D-Fructose 1-phosphate. ATP + D-Fructose <=> ADP + D-Fructose 1-phosphate (R00866, EC 2.7.1.3). Catalysed by ketohexokinase: KHK (131188962).
- D-Fructose 1-phosphate <=> Glycerone phosphate + D-Glyceraldehyde (R02568, EC 4.1.2.13). Catalysed by fructose-bisphosphate aldolase, class I: ALDOC, ALDOB, ALDOA.
- D-Glyceraldehyde => D-Glyceraldehyde 3-phosphate. ATP + D-Glyceraldehyde <=> ADP + D-Glyceraldehyde 3-phosphate (R01059, EC 2.7.1.28). Catalysed by triose/dihydroxyacetone kinase / FAD-AMP lyase (cyclizing): TKFC (131184219).
- beta-D-Fructose 2,6-bisphosphate => beta-D-Fructose 6-phosphate. beta-D-Fructose 2,6-bisphosphate + H2O <=> beta-D-Fructose 6-phosphate + Orthophosphate (R02731, EC 3.1.3.46). Catalysed by 6-phosphofructo-2-kinase / fructose-2,6-biphosphatase 3: PFKFB3; fructose-2,6-bisphosphatase: TIGAR.
- D-Sorbitol <=> D-Fructose. D-Sorbitol + NAD+ <=> D-Fructose + NADH + H+ (R00875, EC 1.1.1.14). Catalysed by L-iditol 2-dehydrogenase: SORD (131184865).
- D-Sorbitol <=> alpha-D-Glucose. D-Sorbitol + NADP+ <=> alpha-D-Glucose + NADPH + H+ (R01787, EC 1.1.1.21). Catalysed by aldehyde reductase: 131202316.
- L-Fucose => L-Fucose 1-phosphate. ATP + L-Fucose <=> ADP + L-Fucose 1-phosphate (R03161, EC 2.7.1.52). Catalysed by fucokinase: FCSK (131184041).
- L-Fucose 1-phosphate <=> GDP-L-fucose. GTP + L-Fucose 1-phosphate <=> Diphosphate + GDP-L-fucose (R01951, EC 2.7.7.30). Catalysed by fucose-1-phosphate guanylyltransferase: FPGT (131194877).
- L-Fucose => L-Fucono-1,5-lactone. L-Fucose + NAD+ <=> L-Fucono-1,5-lactone + NADH + H+ (R08926, EC 1.1.1.122). Catalysed by D-threo-aldose 1-dehydrogenase: HSD17B14 (131198471).
- L-Fuconate => 2-Dehydro-3-deoxy-L-fuconate. L-Fuconate <=> 2-Dehydro-3-deoxy-L-fuconate + H2O (R03688, EC 4.2.1.68). Catalysed by L-fuconate dehydratase: ENOSF1 (131194276).

## Modules complete in this genome
- GDP-L-Fuc biosynthesis, GDP-Man => GDP-L-Fuc (M01016)
- GDP-Man biosynthesis, Man => GDP-Man (M01015)
- GDP-Man biosynthesis, Fru-6P => GDP-Man (M01000)
